One subsystem of AGORA2 Enterococcus faecalis ERR2221234, a genome-scale metabolic model of Enterococcus faecalis ERR2221234, version 2.01: 11 reactions and 13 genes.

reaction | equation | compartment | EC | gene rule | PMID
adenylsuccinate lyase | N6-(1,2-Dicarboxyethyl)-AMP ⇌ AMP + Fumarate | cytosol | 4.3.2.2 | ERR2221234.contigs.RAST.CDS.1962 | -
adenylosuccinate lyase | (S)-2-[5-Amino-1-(5-phospho-D-ribosyl)imidazole-4-carboxamido]succinate ⇌ 5-Amino-1-(5-Phospho-D-ribosyl)imidazole-4-carboxamide + Fumarate | cytosol | 4.3.2.2 | ERR2221234.contigs.RAST.CDS.1962 | -
Phosphoribosylaminoimidazolecarboxamide Formyltransferase | 10-Formyltetrahydrofolate + 5-Amino-1-(5-Phospho-D-ribosyl)imidazole-4-carboxamide ⇌ 5-Formamido-1-(5-phospho-D-ribosyl)imidazole-4-carboxamide + 5,6,7,8-Tetrahydrofolate | cytosol | 2.1.2.3 | ERR2221234.contigs.RAST.CDS.2452 and ERR2221234.contigs.RAST.CDS.2452 | -
IMP Cyclohydrolase | H2O + IMP ⇌ 5-Formamido-1-(5-phospho-D-ribosyl)imidazole-4-carboxamide | cytosol | 2.1.2.3, 3.5.4.10 | ERR2221234.contigs.RAST.CDS.2452 and ERR2221234.contigs.RAST.CDS.2452 | -
Glutamine Phosphoribosyldiphosphate Amidotransferase | L-glutamine + H2O + 5-Phospho-alpha-D-ribose 1-diphosphate → L-glutamate + Diphosphate + 5-Phospho-beta-D-ribosylamine | cytosol | 2.4.2.14 | ERR2221234.contigs.RAST.CDS.2455 | -
phosphoribosylglycinamide synthetase | ATP + Glycine + 5-Phospho-beta-D-ribosylamine → ADP + N1-(5-Phospho-D-ribosyl)glycinamide + H+ + phosphate | cytosol | 6.3.4.13 | ERR2221234.contigs.RAST.CDS.2451 | -
phosphoribosylglycinamide formyltransferase, irreversible | 10-Formyltetrahydrofolate + N1-(5-Phospho-D-ribosyl)glycinamide → N2-Formyl-N1-(5-phospho-D-ribosyl)glycinamide + H+ + 5,6,7,8-Tetrahydrofolate | cytosol | 2.1.2.2 | ERR2221234.contigs.RAST.CDS.2453 | -
Phosphoribosylformylglycinamidine Synthase | ATP + N2-Formyl-N1-(5-phospho-D-ribosyl)glycinamide + L-glutamine + H2O → ADP + 2-(Formamido)-N1-(5-phospho-D-ribosyl)acetamidine + L-glutamate + H+ + phosphate | cytosol | 6.3.5.3 | ERR2221234.contigs.RAST.CDS.2457 and ERR2221234.contigs.RAST.CDS.2458 and ERR2221234.contigs.RAST.CDS.2456 | -
phosphoribosylaminoimidazole synthase | ATP + 2-(Formamido)-N1-(5-phospho-D-ribosyl)acetamidine → ADP + 5-amino-1-(5-phospho-D-ribosyl)imidazole + 2 H+ + phosphate | cytosol | 6.3.3.1 | ERR2221234.contigs.RAST.CDS.2454 | -
Phosphoribosylaminoimidazole carboxylase | 5-amino-1-(5-phospho-D-ribosyl)imidazole + ATP + Bicarbonate → 5-amino-1-(5-phospho-D-ribosyl)imidazole-4-carboxylate + ADP + H+ + phosphate | cytosol | 4.1.1.21 | ERR2221234.contigs.RAST.CDS.2461 and (ERR2221234.contigs.RAST.CDS.1961 or ERR2221234.contigs.RAST.CDS.2460) | -
phosphoribosylaminoimidazolesuccinocarboxamide synthase | 5-amino-1-(5-phospho-D-ribosyl)imidazole-4-carboxylate + L-aspartate + ATP → (S)-2-[5-Amino-1-(5-phospho-D-ribosyl)imidazole-4-carboxamido]succinate + ADP + H+ + phosphate | cytosol | 6.3.2.6 | ERR2221234.contigs.RAST.CDS.2459 | -

Genes: ERR2221234.contigs.RAST.CDS.1962, ERR2221234.contigs.RAST.CDS.2452, ERR2221234.contigs.RAST.CDS.2461, ERR2221234.contigs.RAST.CDS.1961, ERR2221234.contigs.RAST.CDS.2460, ERR2221234.contigs.RAST.CDS.2453, ERR2221234.contigs.RAST.CDS.2455, ERR2221234.contigs.RAST.CDS.2451, ERR2221234.contigs.RAST.CDS.2454, ERR2221234.contigs.RAST.CDS.2459, ERR2221234.contigs.RAST.CDS.2457, ERR2221234.contigs.RAST.CDS.2458, ERR2221234.contigs.RAST.CDS.2456

Subsystem: Purine synthesis